S-adenosyl-L-methionine biosynthesis in Chenopodium quinoa

Class: Amino-acid biosynthesis. Proteins placed by automatic annotation (unreviewed entries).

Other members. Genes: AUR62011730 (A0A803LEX4)
